Organism: Micromonospora acroterricola. Proteins placed by automatic annotation (unreviewed entries).

Member: dTDP-4-dehydrorhamnose 3,5-epimerase (EC 5.1.3.13). Genes: rfbC (DKT68_11685, A0A317DAE0)
  dTDP-4-dehydro-6-deoxy-alpha-D-glucose = dTDP-4-dehydro-beta-L-rhamnose [RHEA:16969]
Other members. Genes: rfbD (DKT68_11700, A0A317D428)

Pathway: dTDP-L-rhamnose biosynthesis (carbohydrate biosynthesis) in Micromonospora acroterricola.
